Pathway: Cytoskeleton in muscle cells - Trifolium pratense (red clover)
KEGG pathway tpra04820
Organism: Trifolium pratense (red clover) (Eukaryotes > Plants > Eudicots > Pea family)
The steps and any description are KEGG's general ones. This genome's genes are matched to them by orthology.
Class: Cellular Processes > Cell motility

[Genes]
- 123881381: AMP deaminase [K01490; EC 3.5.4.6]
- 123895655: probable AMP deaminase [K01490; EC 3.5.4.6]
- 123897091: probable AMP deaminase [K01490; EC 3.5.4.6]
- 123897878: AMP deaminase-like [K01490; EC 3.5.4.6]
- 123890430: enolase [K01689; EC 4.2.1.11]
- 123911499: enolase [K01689; EC 4.2.1.11]
- 123913711: enolase-like [K01689; EC 4.2.1.11]
- 123913859: enolase 1, chloroplastic [K01689; EC 4.2.1.11]
- 123919829: cytosolic enolase 3-like [K01689; EC 4.2.1.11]
- 123921702: cytosolic enolase 3-like [K01689; EC 4.2.1.11]
- 123881979: LIM domain-containing protein WLIM1-like [K09377]
- 123885091: LIM domain-containing protein WLIM1-like isoform X1 [K09377]
- 123894282: LIM domain-containing protein WLIM1 [K09377]
- 123894388: LIM domain-containing protein PLIM2c-like [K09377]
- 123898980: LIM domain-containing protein WLIM2b-like [K09377]
- 123917545: LIM domain-containing protein WLIM1-like [K09377]
- 123890933: F-actin-capping protein subunit alpha [K10364]
- 123909649: F-actin-capping protein subunit beta [K10365]
- 123894516: SUN domain-containing protein 1-like [K19347]
